# miR-532-5p (seed AUGCCUU)

Organism: Macaca mulatta
Source: TargetScanHuman 8.0
Method: default predictions from seed matches in 3' UTRs; a lower score predicts stronger repression; sites lie in this species' sequence aligned to the human 3' UTR, and genes are matched by the human symbol

Members: mml-miR-532-5p CAUGCCUUGAGUGUAGGACCGU

Cumulative weighted context++ score -0.4 or lower (27):
GBP1, NFATC2IP, CCR4, CCDC64, CRIPT, IRS2, DDHD1, RCOR1, PDSS2, DENND6A, ZMPSTE24, DCDC2, GPR137C, CXCL1, DHFR, TTC14, ZNF250, LOC702067, ERO1A, SNX16, CCNG1, DAZ4, NDP, RASSF5, SMIM10,
ST6GALNAC5, KRAS

Score from -0.4 to -0.2 (61):
- APBB2 (amyloid beta precursor protein binding family B member 2)
- ATP2C1 (ATPase secretory pathway Ca2+ transporting 1)
- BDP1 (B double prime 1, subunit of RNA polymerase III transcription initiation factor IIIB)
- BHLHB9
- C11orf31
- C14H11orf87 (chromosome 14 C11orf87 homolog)
- CAMK2N1 (calcium/calmodulin dependent protein kinase II inhibitor 1)
- CAPN3 (calpain 3)
- CD40LG (CD40 ligand)
- CLINT1 (clathrin interactor 1)
- CLPX (caseinolytic mitochondrial matrix peptidase chaperone subunit X)
- CLVS2 (clavesin 2)
- CPEB3 (cytoplasmic polyadenylation element binding protein 3)
- EPHA4 (EPH receptor A4)
- ERCC6L (ERCC excision repair 6 like, spindle assembly checkpoint helicase)
- FGF14 (fibroblast growth factor 14)
- FRS2 (fibroblast growth factor receptor substrate 2)
- GBP3 (guanylate binding protein 3)
- GFRA1 (GDNF family receptor alpha 1)
- HNRNPDL (heterogeneous nuclear ribonucleoprotein D like)
- IL6ST (interleukin 6 cytokine family signal transducer)
- IRF2BP2 (interferon regulatory factor 2 binding protein 2)
- KCNK12 (potassium two pore domain channel subfamily K member 12)
- KLF12 (KLF transcription factor 12)
- KLHL7 (kelch like family member 7)
- LINGO2 (leucine rich repeat and Ig domain containing 2)
- MCTP1 (multiple C2 and transmembrane domain containing 1)
- MDH2 (malate dehydrogenase 2)
- MED1 (mediator complex subunit 1)
- MEIS1 (Meis homeobox 1)
- MPP7 (MAGUK p55 scaffold protein 7)
- MRTFB (myocardin related transcription factor B)
- NFIB (nuclear factor I B)
- NKD1 (NKD inhibitor of WNT signaling pathway 1)
- NSG2 (neuronal vesicle trafficking associated 2)
- NYAP2 (neuronal tyrosine-phosphorylated phosphoinositide-3-kinase adaptor 2)
- PAK7
- PCED1A (PC-esterase domain containing 1A)
- PLAG1 (PLAG1 zinc finger)
- PP13439
- PSMD5 (proteasome 26S subunit, non-ATPase 5)
- PURA (purine rich element binding protein A)
- RAB11A (RAB11A, member RAS oncogene family)
- RAB18 (RAB18, member RAS oncogene family)
- RABIF (RAB interacting factor)
- RAVER2 (ribonucleoprotein, PTB binding 2)
- RPL14 (ribosomal protein L14)
- SESTD1 (SEC14 and spectrin domain containing 1)
- SH3BGRL2 (SH3 domain binding glutamate rich protein like 2)
- SLC25A14 (solute carrier family 25 member 14)
- SLC39A8 (solute carrier family 39 member 8)
- STC2 (stanniocalcin 2)
- TCEB1
- TMEM168 (transmembrane protein 168)
- TMEM254 (transmembrane protein 254)
- TMUB2 (transmembrane and ubiquitin like domain containing 2)
- UBE2E3 (ubiquitin conjugating enzyme E2 E3)
- VAMP1 (vesicle associated membrane protein 1)
- ZKSCAN1 (zinc finger with KRAB and SCAN domains 1)
- ZNF148 (zinc finger protein 148)
- ZNF667 (zinc finger protein 667)

Score weaker than -0.2, or not scored (152):
ADAM22, ANTXR2, ARID2, ARPP19, ASXL2, ATP13A3, ATP2B1, BACE1, BACH1, BAG1, BLOC1S5, BNC2, BRF2, CACNB4, CAMK2G, CAPZB, CASP16, CCDC43, CEP57L1, CHD9, CHL1, COPS2, CPD, CRP, CSF1,
CSNK1A1, CTBP2, CTD-2228K2.5, CTDSPL2, CTNNBL1, CYSLTR1, DCAF17, DNMT3A, DYRK2, ELOVL4, EPC1, EXOC8, EYA3, FBXO42, FOXP1, G6PC3, GALNT3, GAN, GAREM, GATAD2B, GNB4, GPC4, GREB1, HCN1, HELLS,
HELZ, HMGB3, HNRNPA3, IARS2, ID4, IDE, IGDCC4, ITGA11, ITGB8, KAZN, KCNK10, KDM5A, KDM5B, KIAA1586, KIAA1919, KIF26B, KLHL11, LNPEP, LRP6, MAP1B, MAP2K1, MAPKAPK3, MBD5, MCTS1, MINDY2,
MLLT3, MRRF, MTSS1, MYH9, NAP1L1, NKAP, NPAS3, NRP2, NSUN5, NUAK1, NUDT3, NUDT5, ORMDL2, PAPOLG, PCGF3, PCSK1, PDCD4, PDE3A, PDZD2, PEX19, PLXNA4, POU6F2, PPM1A, PRP4K, PTEN,
PTPRG, PTPRJ, PURB, QTMAN, RBM8A, RIMKLB, RNF121, RP11-1055B8.7, RP11-480I12.4, RPS6, RPS6KA3, RYK, SC5D, SETD9, SH3PXD2A, SLC25A12, SLC30A9, SLITRK1, SMAD2, SMARCC1, SON, SP8, SPAG6, SPIRE1, SRRM2,
SURF2, TBC1D15, TEAD1, TLL2, TMEM106B, TPR, TRHDE, TTN, TULP4, TWIST1, UBAP2L, UNC80, USP46, XPO1, YIPF6, YY1, ZC3H12C, ZC3H14, ZFHX3, ZFP91, ZNF248, ZNF366, ZNF471, ZNF536, ZNF608,
ZNF70, ZNRF1
